A KEGG organism pathway
Organism: Actinoalloteichus sp. GBA129-24 (Prokaryotes > Bacteria > Actinomycetota > Actinoalloteichus)
Derived from the reference map by orthology, which does not show that the pathway is active here.

[Reaction sequence 1]
(1) Pimeloyl-[acyl-carrier protein] => 8-Amino-7-oxononanoate. Pimeloyl-[acyl-carrier protein] + L-Alanine <=> 8-Amino-7-oxononanoate + Acyl-carrier protein + CO2 (R10124, EC 2.3.1.47). Catalysed by 8-amino-7-oxononanoate synthase: UA75_09115.
(2) New starting compound: Pimeloyl-CoA => 8-Amino-7-oxononanoate. Pimeloyl-CoA + L-Alanine <=> 8-Amino-7-oxononanoate + CoA + CO2 (R03210, EC 2.3.1.47). Catalysed by 8-amino-7-oxononanoate synthase: UA75_09115.
(3) 8-Amino-7-oxononanoate => 7,8-Diaminononanoate. S-Adenosyl-L-methionine + 8-Amino-7-oxononanoate <=> S-Adenosyl-4-methylthio-2-oxobutanoate + 7,8-Diaminononanoate (R03231, EC 2.6.1.62). Catalysed by adenosylmethionine---8-amino-7-oxononanoate aminotransferase: UA75_09765.
(4) 7,8-Diaminononanoate => Dethiobiotin. ATP + 7,8-Diaminononanoate + CO2 <=> ADP + Orthophosphate + Dethiobiotin (R03182, EC 6.3.3.3). Catalysed by dethiobiotin synthetase: UA75_09770.
(5) Dethiobiotin => Biotin. Dethiobiotin + Sulfur donor + 2 S-Adenosyl-L-methionine + 2 e- + 2 H+ <=> Biotin + 2 L-Methionine + 2 5'-Deoxyadenosine (R01078, EC 2.8.1.6). Catalysed by biotin synthase: UA75_09780.

[Reaction sequence 2 (genes listed for only part of it)]
(1) Malonyl-[acyl-carrier protein] => Malonyl-[acp] methyl ester. Reaction R09543. No gene is listed for this step.
(2) Malonyl-[acp] methyl ester => 3-Ketoglutaryl-[acp] methyl ester. Malonyl-[acp] methyl ester + Malonyl-[acyl-carrier protein] <=> 3-Ketoglutaryl-[acp] methyl ester + CO2 + Acyl-carrier protein (R10115, EC 2.3.1.179). Catalysed by 3-oxoacyl-[acyl-carrier-protein] synthase II: UA75_05735, UA75_06475, UA75_26015.
(3) 3-Ketoglutaryl-[acp] methyl ester => 3-Hydroxyglutaryl-[acp] methyl ester. 3-Ketoglutaryl-[acp] methyl ester + NADPH + H+ <=> 3-Hydroxyglutaryl-[acp] methyl ester + NADP+ (R10116, EC 1.1.1.100). Catalysed by 3-oxoacyl-[acyl-carrier protein] reductase: UA75_05500, UA75_05715, UA75_10970, UA75_11115, UA75_12670, UA75_13640, UA75_19850, UA75_22775, UA75_30290.
(4) 3-Hydroxyglutaryl-[acp] methyl ester => Enoylglutaryl-[acp] methyl ester. 3-Hydroxyglutaryl-[acp] methyl ester <=> Enoylglutaryl-[acp] methyl ester + H2O (R10117, EC 4.2.1.59). Catalysed by 3-hydroxyacyl-[acyl-carrier-protein] dehydratase: UA75_05725.
(5) Enoylglutaryl-[acp] methyl ester => Glutaryl-[acp] methyl ester. Reaction R10118. No gene is listed for this step.
(6) Glutaryl-[acp] methyl ester => 3-Ketopimeloyl-[acp] methyl ester. Glutaryl-[acp] methyl ester + Malonyl-[acyl-carrier protein] <=> 3-Ketopimeloyl-[acp] methyl ester + CO2 + Acyl-carrier protein (R10119, EC 2.3.1.179). Catalysed by 3-oxoacyl-[acyl-carrier-protein] synthase II: UA75_05735, UA75_06475, UA75_26015.
(7) 3-Ketopimeloyl-[acp] methyl ester => 3-Hydroxypimeloyl-[acp] methyl ester. 3-Ketopimeloyl-[acp] methyl ester + NADPH + H+ <=> 3-Hydroxypimeloyl-[acp] methyl ester + NADP+ (R10120, EC 1.1.1.100). Catalysed by 3-oxoacyl-[acyl-carrier protein] reductase: UA75_05500, UA75_05715, UA75_10970, UA75_11115, UA75_12670, UA75_13640, UA75_19850, UA75_22775, UA75_30290.
(8) 3-Hydroxypimeloyl-[acp] methyl ester => Enoylpimeloyl-[acp] methyl ester. 3-Hydroxypimeloyl-[acp] methyl ester <=> Enoylpimeloyl-[acp] methyl ester + H2O (R10121, EC 4.2.1.59). Catalysed by 3-hydroxyacyl-[acyl-carrier-protein] dehydratase: UA75_05725.
(9) Enoylpimeloyl-[acp] methyl ester => Pimeloyl-[acyl-carrier protein] methyl ester. Reaction R10122. No gene is listed for this step.
(10) Pimeloyl-[acyl-carrier protein] methyl ester => Pimeloyl-[acyl-carrier protein]. Reaction R09725. No gene is listed for this step.

[Further reactions]
8-Amino-7-(carboxyamino)nonanoate => Dethiobiotin. 8-Amino-7-(carboxyamino)nonanoate + ATP <=> Dethiobiotin + ADP + Orthophosphate (R12934, EC 6.3.3.3). Catalysed by dethiobiotin synthetase: UA75_09770.
Biotin => Biotinyl-5'-AMP. ATP + Biotin <=> Diphosphate + Biotinyl-5'-AMP (R01074, EC 6.3.4.15). Catalysed by BirA family transcriptional regulator, biotin operon repressor / biotin---[acetyl-CoA-carboxylase] ligase: UA75_27450.
Biotinyl-5'-AMP => Holo-[carboxylase]. Biotinyl-5'-AMP + Apo-[carboxylase] <=> AMP + Holo-[carboxylase] (R05145, EC 6.3.4.15). Catalysed by BirA family transcriptional regulator, biotin operon repressor / biotin---[acetyl-CoA-carboxylase] ligase: UA75_27450.

Name of this pathway: Biotin metabolism - Actinoalloteichus sp. GBA129-24
KEGG pathway acti00780
Class: Metabolism > Metabolism of cofactors and vitamins

[Modules complete in this genome]
Biotin biosynthesis, pimeloyl-ACP/CoA => biotin (M00123)
